PpGpp biosynthesis in Microbacterium protaetiae

Class: Purine metabolism. Proteins placed by automatic annotation (unreviewed entries).

Sub-pathway: ppGpp from GTP
Step 1 of 2: GTP diphosphokinase (EC 2.7.6.5). Genes: ET475_15630 (A0A4P6EFU2)
  GTP + ATP = guanosine 3'-diphosphate 5'-triphosphate + AMP [RHEA:22088]
